TCA cycle in Oceanobacillus iheyensis HTE831

Genome GCF_000011245.1 (Bacilli); 12 of 16 orthologous groups present.

- GltA, Citrate synthase (COG0372; EC 2.3.3.16): OB_RS11150 (WP_011066562.1, 373 aa), OB_RS11670 (WP_173338117.1, 370 aa)
  oxaloacetate + acetyl-CoA + H2O = citrate + CoA + H(+)
- AcnA, Aconitase A (COG1048; EC 4.2.1.3): OB_RS08685 (WP_011066082.1, 903 aa)
  citrate = D-threo-isocitrate
- Icd, Isocitrate dehydrogenase (COG0538; EC 1.1.1.42): OB_RS11145 (WP_011066561.1, 422 aa)
  D-threo-isocitrate + NADP(+) = 2-oxoglutarate + CO2 + NADPH
- LeuB, Isocitrate dehydrogenase (COG0473; EC 1.1.1.42): OB_RS03625 (WP_011065067.1, 353 aa), OB_RS13410 (WP_011067012.1, 366 aa)
  D-threo-isocitrate + NADP(+) = 2-oxoglutarate + CO2 + NADPH
- SucA, 2-oxoglutarate dehydrogenase complex, dehydrogenase (E1) component (COG0567; EC 1.2.4.2): OB_RS05780 (WP_011065490.1, 953 aa)
  N(6)-[(R)-lipoyl]-L-lysyl-[protein] + 2-oxoglutarate + H(+) = N(6)-[(R)-S(8)-succinyldihydrolipoyl]-L-lysyl-[protein] + CO2
- SucD, Succinyl-CoA synthetase, alpha subunit (COG0074; EC 6.2.1.5): OB_RS08000 (WP_011065944.1, 300 aa)
  succinate + ATP + CoA = succinyl-CoA + ADP + phosphate
- SucC, Succinyl-CoA synthetase, beta subunit (COG0045; EC 6.2.1.5): OB_RS07995 (WP_011065943.1, 386 aa)
  succinate + ATP + CoA = succinyl-CoA + ADP + phosphate
- SdhA, Succinate dehydrogenase, flavoprotein subunit (COG1053; EC 1.3.5.1): OB_RS10880 (WP_011066507.1, 583 aa)
  a quinone + succinate = fumarate + a quinol
- SdhB/FrdB, Succinate dehydrogenase, Fe-S protein subunit (COG0479; EC 1.3.5.1): OB_RS10875 (WP_011066506.1, 254 aa)
  a quinone + succinate = fumarate + a quinol
- FumC, Fumarase hydratase, class II (COG0114; EC 4.2.1.2): OB_RS05980 (WP_011065533.1, 461 aa)
  (S)-malate = fumarate + H2O
- Mdh, Malate dehydrogenase (COG0039; EC 1.1.1.37): OB_RS11140 (WP_011066560.1, 312 aa), OB_RS16705 (WP_011067675.1, 321 aa)
  (S)-malate + NAD(+) = oxaloacetate + NADH + H(+)
- AllD, Malate dehydrogenase (COG2055; EC 1.1.1.37): OB_RS14540 (WP_011067243.1, 356 aa)
  (S)-malate + NAD(+) = oxaloacetate + NADH + H(+)
Not found in this genome: AcnB (COG1049), IcdM (COG2838), TtdA (COG1951), FumA (COG1838)
